Organism: Paucimonas lemoignei. Proteins placed by automatic annotation (unreviewed entries).

Member: tRNA (guanine(46)-N(7))-methyltransferase (EC 2.1.1.33). Genes: trmB (EDC30_10554, A0A4R3HVN3)
  guanosine(46) in tRNA + S-adenosyl-L-methionine = N(7)-methylguanosine(46) in tRNA + S-adenosyl-L-homocysteine [RHEA:42708]

Pathway: N(7)-methylguanine-tRNA biosynthesis (trna modification) in Paucimonas lemoignei.
